Organism: Citrus clementina
Source: MapMan bin assignment (PLAZA 5.0)

Genes assigned to this bin (1):
- LOC18038724 (ferredoxin-thioredoxin reductase catalytic chain, chloroplastic)

MapMan bin: Redox homeostasis > thiol-based redox regulation > thioredoxin reductase activities > ferredoxin-dependent thioredoxin reductase (FTR) complex > subunit beta
Identifier: 10.4.1.2.2
Parent bin: Redox homeostasis > thiol-based redox regulation > thioredoxin reductase activities > ferredoxin-dependent thioredoxin reductase (FTR) complex
